misc > calcineurin-like phosphoesterase family protein
Chlamydomonas reinhardtii, MapMan bin assignment (MapMan 3, JGI v5.5)

Identifier: 26.27
Parent bin: "misc

Genes assigned to this bin (3):
- CHLRE_03g185200v5 (uncharacterized protein)
- CHLRE_12g499900v5 (uncharacterized protein)
- CHLRE_17g718800v5 (uncharacterized protein)
